A KEGG organism pathway
Organism: Coccinella septempunctata (seven-spotted ladybird) (Eukaryotes > Animals > Insects > Coleoptera)
Projected from a reference pathway through KEGG orthologs, so not all of it need apply to this organism.

[Reactions]
* Dolichyl phosphate D-mannose + [Protein]-L-serine => (Man)1 (Ser/Thr)1. Dolichyl phosphate D-mannose + [Protein]-L-serine <=> Dolichyl phosphate + G13027 (R07620, EC 2.4.1.109). Catalysed by dolichyl-phosphate-mannose-protein mannosyltransferase: rt (123311852), twisted (123306936).
* (GalNAc)1 (GlcNAc)1 (Man)1 (Rib-ol)1 (P)2 (Ser/Thr)1 => (GalNAc)1 (GlcNAc)1 (Man)1 (Rib-ol)2 (P)3 (Ser/Thr)1. G13093 + CDP-ribitol <=> G13094 + CMP (R12295, EC 2.7.8.-). Catalysed by fukutin-related protein: 123308626.
* (GalNAc)1 (GlcNAc)1 (Man)1 (Rib-ol)2 (Xyl)1 (P)3 (Ser/Thr)1 => (GalNAc)1 (GlcA)1 (GlcNAc)1 (Man)1 (Rib-ol)2 (Xyl)1 (P)3 (Ser/Thr)1. G13095 + UDP-D-glucuronate <=> G13096 + UDP (R12296, EC 2.4.1.-). Catalysed by beta-1,4-glucuronyltransferase 1: 123316142.
* (GalNAc)1 (GlcA)1 (GlcNAc)1 (Man)1 (Rib-ol)2 (Xyl)1 (P)3 (Ser/Thr)1 => (GalNAc)1 (GlcA)1 (GlcNAc)1 (Man)1 (Rib-ol)2 (Xyl)2 (P)3 (Ser/Thr)1. G13096 + UDP-D-xylose <=> G13097 + UDP (R12297, EC 2.4.2.-). Catalysed by glycosyltransferase-like protein LARGE: 123309853.
* (GalNAc)1 (GlcA)1 (GlcNAc)1 (Man)1 (Rib-ol)2 (Xyl)2 (P)3 (Ser/Thr)1 => (GalNAc)1 (GlcA)2 (GlcNAc)1 (Man)1 (Rib-ol)2 (Xyl)2 (P)3 (Ser/Thr)1. G13097 + UDP-D-glucuronate <=> G13098 + UDP (R12298, EC 2.4.1.-). Catalysed by glycosyltransferase-like protein LARGE: 123309853.

This pathway is Mannose type O-glycan biosynthesis - Coccinella septempunctata (seven-spotted ladybird).
KEGG pathway cset00515
Class: Metabolism > Glycan biosynthesis and metabolism
